L-valine degradation in Lampropedia puyangensis

Class: Amino-acid degradation. Proteins placed by automatic annotation (unreviewed entries).

Member: 3-hydroxyisobutyrate dehydrogenase (EC 1.1.1.31). Genes: mmsB (E9531_11950, A0A4S8EYH7)
  3-hydroxy-2-methylpropanoate + NAD(+) = 2-methyl-3-oxopropanoate + NADH + H(+) [RHEA:17681]
